# Selenocompound metabolism - Mesobacillus jeotgali
KEGG pathway mjo00450
Organism: Mesobacillus jeotgali (Prokaryotes > Bacteria > Bacilli > Mesobacillus)
Genes are placed on KEGG's reference pathway by orthology. The organism may not use every step.
Class: Metabolism > Metabolism of other amino acids

## Reactions
- L-Selenocysteine => L-Alanine + Hydrogen selenide. L-Selenocysteine + Reduced acceptor <=> Hydrogen selenide + L-Alanine + Acceptor (R03599, EC 4.4.1.16). Catalysed by cysteine desulfurase / selenocysteine lyase: FOF60_20795.
- L-Seryl-tRNA(Sec) + Selenophosphoric acid => L-Selenocysteinyl-tRNA(Sec). L-Seryl-tRNA(Sec) + Selenophosphoric acid <=> L-Selenocysteinyl-tRNA(Sec) + Orthophosphate (R08219, EC 2.9.1.1). Catalysed by L-seryl-tRNA(Ser) seleniumtransferase: selA (FOF60_13215).
- L-Selenocysteine => L-Selenocystathionine. O-Phosphorylhomoserine + L-Selenocysteine <=> L-Selenocystathionine + Orthophosphate (R04944, EC 2.5.1.48). Catalysed by cystathionine gamma-synthase: FOF60_12180.
- L-Selenocystathionine => Selenohomocysteine. L-Selenocystathionine + H2O <=> Selenohomocysteine + Ammonia + Pyruvate (R04941, EC 4.4.1.13). Catalysed by cysteine-S-conjugate beta-lyase: metC (FOF60_12175); cysteine-S-conjugate beta-lyase: FOF60_20460.
- Selenohomocysteine => L-Selenomethionine. Selenohomocysteine + 5-Methyltetrahydropteroyltri-L-glutamate <=> L-Selenomethionine + Tetrahydropteroyltri-L-glutamate (R09365, EC 2.1.1.13). Catalysed by 5-methyltetrahydrofolate--homocysteine methyltransferase: metH (FOF60_12165); methionine synthase / methylenetetrahydrofolate reductase (NADH): FOF60_12170.
- L-Selenomethionine => Methaneselenol. L-Selenomethionine + H2O <=> Methaneselenol + Ammonia + 2-Oxobutanoate (R04770, EC 4.4.1.11). Catalysed by methionine-gamma-lyase: megL (FOF60_18845).
- L-Selenomethionine => Selenomethionyl-tRNA(Met). ATP + L-Selenomethionine + tRNA(Met) <=> AMP + Diphosphate + Selenomethionyl-tRNA(Met) (R04773, EC 6.1.1.10). Catalysed by methionyl-tRNA synthetase: metG (FOF60_00245).
- L-Selenocysteine => L-Selenocystathionine. O-Succinyl-L-homoserine + L-Selenocysteine <=> L-Selenocystathionine + Succinate (R04946, EC 2.5.1.48). Catalysed by cystathionine gamma-synthase: FOF60_12180.
- Selenite => Hydrogen selenide. Hydrogen selenide + 3 NADP+ + 3 H2O <=> Selenite + 3 NADPH + 5 H+ (R03596, EC 1.8.1.9). Catalysed by thioredoxin reductase (NADPH): trxB (FOF60_21295), FOF60_23835.
- Methylselenic acid => Methaneselenol. 2 NADPH + 2 H+ + Methylselenic acid <=> 2 NADP+ + 2 H2O + Methaneselenol (R09372, EC 1.8.1.9). Catalysed by thioredoxin reductase (NADPH): trxB, FOF60_23835.
